Glycerophospholipid metabolism - Halotia branconii
KEGG pathway hbq00564
Organism: Halotia branconii (Prokaryotes > Bacteria > Cyanobacteriota > Halotia)
Projected from a reference pathway through KEGG orthologs, so not all of it need apply to this organism.
Class: Metabolism > Lipid metabolism

[Reactions]
* Phosphatidate => CDP-diacylglycerol. CTP + Phosphatidate <=> Diphosphate + CDP-diacylglycerol (R01799, EC 2.7.7.41). Catalysed by phosphatidate cytidylyltransferase: QI031_18725.
* 1,2-Diacyl-sn-glycerol => Phosphatidate. ATP + 1,2-Diacyl-sn-glycerol <=> ADP + Phosphatidate (R02240, EC 2.7.1.107). Catalysed by diacylglycerol kinase (ATP): QI031_13280.
* sn-Glycero-3-phosphocholine => sn-Glycerol 3-phosphate + Choline. sn-Glycero-3-phosphocholine + H2O <=> Choline + sn-Glycerol 3-phosphate (R01030, EC 3.1.4.46). Catalysed by glycerophosphoryl diester phosphodiesterase: QI031_11485, QI031_12650.
* sn-Glycerol 3-phosphate <=> Glycerone phosphate. sn-Glycerol 3-phosphate + NAD+ <=> Glycerone phosphate + NADH + H+ (R00842, EC 1.1.1.94). Catalysed by glycerol-3-phosphate dehydrogenase (NAD(P)+): QI031_08715.
* 1-Acyl-sn-glycerol 3-phosphate => Phosphatidate. Phosphatidate + CoA <=> 1-Acyl-sn-glycerol 3-phosphate + Acyl-CoA (R02241, EC 2.3.1.51). Catalysed by 1-acyl-sn-glycerol-3-phosphate acyltransferase: QI031_25490.
* sn-Glycerol 3-phosphate <=> Glycerone phosphate. sn-Glycerol 3-phosphate + NADP+ <=> Glycerone phosphate + NADPH + H+ (R00844, EC 1.1.1.94). Catalysed by glycerol-3-phosphate dehydrogenase (NAD(P)+): QI031_08715.
* sn-Glycerol 3-phosphate => 1-Acyl-sn-glycerol 3-phosphate. Acyl phosphate + sn-Glycerol 3-phosphate <=> 1-Acyl-sn-glycerol 3-phosphate + Orthophosphate (R12241, EC 2.3.1.275). Catalysed by acyl phosphate:glycerol-3-phosphate acyltransferase: plsY (QI031_17375).
* sn-Glycero-3-phosphoethanolamine => Ethanolamine + sn-Glycerol 3-phosphate. sn-Glycero-3-phosphoethanolamine + H2O <=> Ethanolamine + sn-Glycerol 3-phosphate (R01470, EC 3.1.4.46). Catalysed by glycerophosphoryl diester phosphodiesterase: QI031_11485, QI031_12650.
* CDP-diacylglycerol => Phosphatidylglycerophosphate. CDP-diacylglycerol + sn-Glycerol 3-phosphate <=> CMP + Phosphatidylglycerophosphate (R01801, EC 2.7.8.5). Catalysed by CDP-diacylglycerol---glycerol-3-phosphate 3-phosphatidyltransferase: pgsA (QI031_21820).
